Pentose phosphate pathway - Nonomuraea phyllanthi
KEGG pathway now00030
Organism: Nonomuraea phyllanthi (Prokaryotes > Bacteria > Actinomycetota > Nonomuraea)
Genes are placed on KEGG's reference pathway by orthology. The organism may not use every step.
Class: Metabolism > Carbohydrate metabolism

[Pentose phosphate pathway (Pentose phosphate cycle) (module M00004, complete in this genome)]
1) beta-D-Glucose 6-phosphate => D-Glucono-1,5-lactone 6-phosphate. beta-D-Glucose 6-phosphate + NADP+ <=> D-Glucono-1,5-lactone 6-phosphate + NADPH + H+ (R02736, EC 1.1.1.363, 1.1.1.49). Catalysed by glucose-6-phosphate 1-dehydrogenase: zwf (GBF35_20130), zwf (GBF35_21130), GBF35_24770, GBF35_33005. Alternatively: beta-D-Glucose 6-phosphate + NAD+ <=> D-Glucono-1,5-lactone 6-phosphate + NADH + H+ (R10907, EC 1.1.1.363). Catalysed by glucose-6-phosphate 1-dehydrogenase: zwf, GBF35_24770, GBF35_33005.
2) D-Glucono-1,5-lactone 6-phosphate => 6-Phospho-D-gluconate. D-Glucono-1,5-lactone 6-phosphate + H2O <=> 6-Phospho-D-gluconate (R02035, EC 3.1.1.31). Catalysed by 6-phosphogluconolactonase: pgl (GBF35_33015); 6-phosphogluconolactonase: GBF35_17820.
3) 6-Phospho-D-gluconate => D-Ribulose 5-phosphate. 6-Phospho-D-gluconate + NADP+ <=> D-Ribulose 5-phosphate + CO2 + NADPH + H+ (R01528, EC 1.1.1.44). Catalysed by 6-phosphogluconate dehydrogenase: gnd (GBF35_00015), gndA (GBF35_21475), gnd (GBF35_28095). Alternatively: 6-Phospho-D-gluconate + NAD+ <=> D-Ribulose 5-phosphate + CO2 + NADH + H+ (R10221, EC 1.1.1.343). Catalysed by 6-phosphogluconate dehydrogenase: gnd, gndA.
4) D-Ribulose 5-phosphate <=> D-Xylulose 5-phosphate (R01529, EC 5.1.3.1). Catalysed by ribulose-phosphate 3-epimerase: rpe (GBF35_18165).
5) From the product of step 3: D-Ribulose 5-phosphate <=> D-Ribose 5-phosphate. D-Ribose 5-phosphate <=> D-Ribulose 5-phosphate (R01056, EC 5.3.1.6). Catalysed by ribose 5-phosphate isomerase B: GBF35_39230, GBF35_41285.
6) D-Ribose 5-phosphate + D-Xylulose 5-phosphate <=> Sedoheptulose 7-phosphate + D-Glyceraldehyde 3-phosphate. Sedoheptulose 7-phosphate + D-Glyceraldehyde 3-phosphate <=> D-Ribose 5-phosphate + D-Xylulose 5-phosphate (R01641, EC 2.2.1.1). Catalysed by transketolase: GBF35_12910, GBF35_12915, GBF35_32990, GBF35_42015.
7) Sedoheptulose 7-phosphate + D-Glyceraldehyde 3-phosphate <=> D-Erythrose 4-phosphate + D-Fructose 6-phosphate (R08575, EC 2.2.1.2). Catalysed by transaldolase: tal (GBF35_32995).
8) D-Erythrose 4-phosphate + D-Xylulose 5-phosphate <=> D-Fructose 6-phosphate + D-Glyceraldehyde 3-phosphate. D-Fructose 6-phosphate + D-Glyceraldehyde 3-phosphate <=> D-Erythrose 4-phosphate + D-Xylulose 5-phosphate (R01067, EC 2.2.1.1). Catalysed by transketolase: GBF35_12910, GBF35_12915, GBF35_32990, GBF35_42015.
9) D-Fructose 6-phosphate <=> alpha-D-Glucose 6-phosphate. alpha-D-Glucose 6-phosphate <=> D-Fructose 6-phosphate (R13199, EC 5.3.1.9). Catalysed by glucose-6-phosphate isomerase: GBF35_21125, GBF35_33000; glucose/mannose-6-phosphate isomerase: GBF35_06670.
10) alpha-D-Glucose 6-phosphate <=> beta-D-Glucose 6-phosphate (R02739, EC 5.3.1.9). Catalysed by glucose-6-phosphate isomerase: GBF35_21125, GBF35_33000; glucose/mannose-6-phosphate isomerase: GBF35_06670.

[Formaldehyde assimilation, ribulose monophosphate pathway (module M00345, complete in this genome)]
1) D-Ribulose 5-phosphate + Formaldehyde <=> D-arabino-Hex-3-ulose 6-phosphate (R05338, EC 4.1.2.43). Catalysed by 3-hexulose-6-phosphate synthase: GBF35_26640.
2) D-arabino-Hex-3-ulose 6-phosphate <=> D-Fructose 6-phosphate (R05339, EC 5.3.1.27). Catalysed by 6-phospho-3-hexuloisomerase: GBF35_26635.
3) D-Fructose 6-phosphate => D-Fructose 1,6-bisphosphate. ATP + D-Fructose 6-phosphate <=> ADP + D-Fructose 1,6-bisphosphate (R00756, EC 2.7.1.11). Catalysed by ATP-dependent phosphofructokinase / diphosphate-dependent phosphofructokinase: GBF35_17845.
4) D-Fructose 1,6-bisphosphate <=> D-Glyceraldehyde 3-phosphate. D-Fructose 1,6-bisphosphate <=> Glycerone phosphate + D-Glyceraldehyde 3-phosphate (R01068, EC 4.1.2.13). Catalysed by fructose-bisphosphate aldolase, class II: fbaA (GBF35_01520), GBF35_05075.

[Entner-Doudoroff pathway, glucose-6P => glyceraldehyde-3P + pyruvate (module M00008, complete in this genome)]
1) beta-D-Glucose 6-phosphate => D-Glucono-1,5-lactone 6-phosphate. Reaction R02736 (zwf, GBF35_24770, GBF35_33005), as in step 1 of module M00004.
2) D-Glucono-1,5-lactone 6-phosphate => 6-Phospho-D-gluconate. Reaction R02035 (pgl, GBF35_17820), as in step 2 of module M00004.
3) 6-Phospho-D-gluconate => 2-Dehydro-3-deoxy-6-phospho-D-gluconate. 6-Phospho-D-gluconate <=> 2-Dehydro-3-deoxy-6-phospho-D-gluconate + H2O (R02036, EC 4.2.1.12). Catalysed by phosphogluconate dehydratase: GBF35_20125.
4) 2-Dehydro-3-deoxy-6-phospho-D-gluconate <=> D-Glyceraldehyde 3-phosphate + Pyruvate (R05605, EC 4.1.2.14). Catalysed by 2-dehydro-3-deoxyphosphogluconate aldolase / (4S)-4-hydroxy-2-oxoglutarate aldolase: eda (GBF35_15235), eda (GBF35_20045), eda (GBF35_20115).

[Further reactions]
* D-Ribose 5-phosphate <=> 5-Phospho-alpha-D-ribose 1-diphosphate. ATP + D-Ribose 5-phosphate <=> AMP + 5-Phospho-alpha-D-ribose 1-diphosphate (R01049, EC 2.7.6.1). Catalysed by ribose-phosphate pyrophosphokinase: prs (GBF35_03585), GBF35_45245.
* D-Glyceraldehyde => D-Glycerate. D-Glyceraldehyde + H2O + Oxidized ferredoxin <=> D-Glycerate + H+ + Reduced ferredoxin (R08571, EC 1.2.7.5). Catalysed by aldehyde:ferredoxin oxidoreductase: GBF35_32510.
* 2-Dehydro-3-deoxy-D-gluconate => 2-Dehydro-3-deoxy-6-phospho-D-gluconate. ATP + 2-Dehydro-3-deoxy-D-gluconate <=> ADP + 2-Dehydro-3-deoxy-6-phospho-D-gluconate (R01541, EC 2.7.1.45). Catalysed by 2-dehydro-3-deoxygluconokinase: GBF35_08165, GBF35_15230, GBF35_42070.
* D-Xylulose 5-phosphate => D-Glyceraldehyde 3-phosphate. D-Xylulose 5-phosphate + Orthophosphate <=> Acetyl phosphate + D-Glyceraldehyde 3-phosphate + H2O (R01621, EC 4.1.2.9). Catalysed by xylulose-5-phosphate/fructose-6-phosphate phosphoketolase: GBF35_21115, GBF35_27400.
* D-Fructose 6-phosphate <=> D-Fructose 1,6-bisphosphate. Diphosphate + D-Fructose 6-phosphate <=> Orthophosphate + D-Fructose 1,6-bisphosphate (R00764, EC 2.7.1.90). Catalysed by ATP-dependent phosphofructokinase / diphosphate-dependent phosphofructokinase: GBF35_17845.
* D-Fructose 1,6-bisphosphate => D-Fructose 6-phosphate. D-Fructose 1,6-bisphosphate + H2O <=> D-Fructose 6-phosphate + Orthophosphate (R00762, EC 3.1.3.11). Catalysed by fructose-1,6-bisphosphatase II: glpX (GBF35_44710).
* alpha-D-Glucose 6-phosphate <=> beta-D-Fructose 6-phosphate (R02740, EC 5.3.1.9). Catalysed by glucose-6-phosphate isomerase: GBF35_21125, GBF35_33000; glucose/mannose-6-phosphate isomerase: GBF35_06670.
* D-Glucono-1,5-lactone => D-Gluconic acid. D-Glucono-1,5-lactone + H2O <=> D-Gluconic acid (R01519, EC 3.1.1.17). Catalysed by gluconolactonase: GBF35_51320.
* D-Ribose <=> D-Ribose 5-phosphate. ATP + D-Ribose <=> ADP + D-Ribose 5-phosphate (R01051, EC 2.7.1.15). Catalysed by ribokinase: GBF35_27205, rbsK (GBF35_34170), GBF35_46010.
* alpha-D-Ribose 1-phosphate <=> D-Ribose 5-phosphate (R01057, EC 5.4.2.2). Catalysed by phosphoglucomutase: GBF35_33800.
* 2-Deoxy-D-ribose 5-phosphate <=> D-Glyceraldehyde 3-phosphate. 2-Deoxy-D-ribose 5-phosphate <=> D-Glyceraldehyde 3-phosphate + Acetaldehyde (R01066, EC 4.1.2.4). Catalysed by deoxyribose-phosphate aldolase: deoC (GBF35_03420), deoC (GBF35_07650).
* Deoxyribose <=> 2-Deoxy-D-ribose 5-phosphate. 2-Deoxy-D-ribose 5-phosphate + ADP <=> Deoxyribose + ATP (R02750, EC 2.7.1.15). Catalysed by ribokinase: GBF35_27205, rbsK, GBF35_46010.

[Other genes on the map]
* GBF35_08245: alcohol dehydrogenase catalytic domain-containing protein [K22969; EC 1.1.1.47]

[Modules complete in this genome]
* Formaldehyde assimilation, ribulose monophosphate pathway (M00345)
* Pentose phosphate pathway (Pentose phosphate cycle) (M00004)
* PRPP biosynthesis, ribose-5P => PRPP (M00005)
* Pentose phosphate pathway, oxidative phase, glucose-6P => ribulose-5P (M00006)
* Pentose phosphate pathway, non-oxidative phase, fructose-6P => ribose-5P (M00007)
* Entner-Doudoroff pathway, glucose-6P => glyceraldehyde-3P + pyruvate (M00008)
